A KEGG organism pathway
Organism: Immundisolibacter cernigliae (Prokaryotes > Bacteria > other Gammaproteobacteria > Immundisolibacter)
The steps and any description are KEGG's general ones. This genome's genes are matched to them by orthology.

Reaction sequence 1
Step 1: Pimeloyl-[acyl-carrier protein] => 8-Amino-7-oxononanoate. Pimeloyl-[acyl-carrier protein] + L-Alanine <=> 8-Amino-7-oxononanoate + Acyl-carrier protein + CO2 (R10124, EC 2.3.1.47). Catalysed by 8-amino-7-oxononanoate synthase: PG2T_02855.
Step 2: New starting compound: Pimeloyl-CoA => 8-Amino-7-oxononanoate. Pimeloyl-CoA + L-Alanine <=> 8-Amino-7-oxononanoate + CoA + CO2 (R03210, EC 2.3.1.47). Catalysed by 8-amino-7-oxononanoate synthase: PG2T_02855.
Step 3: 8-Amino-7-oxononanoate => 7,8-Diaminononanoate. S-Adenosyl-L-methionine + 8-Amino-7-oxononanoate <=> S-Adenosyl-4-methylthio-2-oxobutanoate + 7,8-Diaminononanoate (R03231, EC 2.6.1.62). Catalysed by adenosylmethionine---8-amino-7-oxononanoate aminotransferase: PG2T_07790.
Step 4: 7,8-Diaminononanoate => Dethiobiotin. ATP + 7,8-Diaminononanoate + CO2 <=> ADP + Orthophosphate + Dethiobiotin (R03182, EC 6.3.3.3). Catalysed by dethiobiotin synthetase: PG2T_02845.
Step 5: Dethiobiotin => Biotin. Dethiobiotin + Sulfur donor + 2 S-Adenosyl-L-methionine + 2 e- + 2 H+ <=> Biotin + 2 L-Methionine + 2 5'-Deoxyadenosine (R01078, EC 2.8.1.6). Catalysed by biotin synthase: PG2T_02860.

Reaction sequence 2 (genes listed for only part of it)
Step 1: Malonyl-[acyl-carrier protein] => Malonyl-[acp] methyl ester. S-Adenosyl-L-methionine + Malonyl-[acyl-carrier protein] <=> S-Adenosyl-L-homocysteine + Malonyl-[acp] methyl ester (R09543, EC 2.1.1.197). Catalysed by malonyl-CoA O-methyltransferase: PG2T_02850.
Step 2: Malonyl-[acp] methyl ester => 3-Ketoglutaryl-[acp] methyl ester. Malonyl-[acp] methyl ester + Malonyl-[acyl-carrier protein] <=> 3-Ketoglutaryl-[acp] methyl ester + CO2 + Acyl-carrier protein (R10115, EC 2.3.1.179, 2.3.1.41). Catalysed by 3-oxoacyl-[acyl-carrier-protein] synthase I: PG2T_05025, PG2T_07690; 3-oxoacyl-[acyl-carrier-protein] synthase II: PG2T_04710.
Step 3: 3-Ketoglutaryl-[acp] methyl ester => 3-Hydroxyglutaryl-[acp] methyl ester. 3-Ketoglutaryl-[acp] methyl ester + NADPH + H+ <=> 3-Hydroxyglutaryl-[acp] methyl ester + NADP+ (R10116, EC 1.1.1.100). Catalysed by 3-oxoacyl-[acyl-carrier protein] reductase: fabG (PG2T_04700), fabG (PG2T_05090), PG2T_05360, PG2T_05650, PG2T_14760.
Step 4: 3-Hydroxyglutaryl-[acp] methyl ester => Enoylglutaryl-[acp] methyl ester. 3-Hydroxyglutaryl-[acp] methyl ester <=> Enoylglutaryl-[acp] methyl ester + H2O (R10117, EC 4.2.1.59). Catalysed by 3-hydroxyacyl-[acyl-carrier-protein] dehydratase: PG2T_05035, PG2T_13850.
Step 5: Enoylglutaryl-[acp] methyl ester => Glutaryl-[acp] methyl ester. Enoylglutaryl-[acp] methyl ester + NADPH + H+ <=> Glutaryl-[acp] methyl ester + NADP+ (R10118, EC 1.3.1.10). Catalysed by enoyl-[acyl-carrier protein] reductase I: PG2T_08245.
Step 6: Glutaryl-[acp] methyl ester => 3-Ketopimeloyl-[acp] methyl ester. Glutaryl-[acp] methyl ester + Malonyl-[acyl-carrier protein] <=> 3-Ketopimeloyl-[acp] methyl ester + CO2 + Acyl-carrier protein (R10119, EC 2.3.1.179, 2.3.1.41). Catalysed by 3-oxoacyl-[acyl-carrier-protein] synthase I: PG2T_05025, PG2T_07690; 3-oxoacyl-[acyl-carrier-protein] synthase II: PG2T_04710.
Step 7: 3-Ketopimeloyl-[acp] methyl ester => 3-Hydroxypimeloyl-[acp] methyl ester. 3-Ketopimeloyl-[acp] methyl ester + NADPH + H+ <=> 3-Hydroxypimeloyl-[acp] methyl ester + NADP+ (R10120, EC 1.1.1.100). Catalysed by 3-oxoacyl-[acyl-carrier protein] reductase: fabG, PG2T_05360, PG2T_05650, PG2T_14760.
Step 8: 3-Hydroxypimeloyl-[acp] methyl ester => Enoylpimeloyl-[acp] methyl ester. 3-Hydroxypimeloyl-[acp] methyl ester <=> Enoylpimeloyl-[acp] methyl ester + H2O (R10121, EC 4.2.1.59). Catalysed by 3-hydroxyacyl-[acyl-carrier-protein] dehydratase: PG2T_05035, PG2T_13850.
Step 9: Enoylpimeloyl-[acp] methyl ester => Pimeloyl-[acyl-carrier protein] methyl ester. Enoylpimeloyl-[acp] methyl ester + NADPH + H+ <=> Pimeloyl-[acyl-carrier protein] methyl ester + NADP+ (R10122, EC 1.3.1.10). Catalysed by enoyl-[acyl-carrier protein] reductase I: PG2T_08245.
Step 10: Pimeloyl-[acyl-carrier protein] methyl ester => Pimeloyl-[acyl-carrier protein]. Reaction R09725. No gene is listed for this step.

Further reactions
* 8-Amino-7-(carboxyamino)nonanoate => Dethiobiotin. 8-Amino-7-(carboxyamino)nonanoate + ATP <=> Dethiobiotin + ADP + Orthophosphate (R12934, EC 6.3.3.3). Catalysed by dethiobiotin synthetase: PG2T_02845.
* Biotin => Biotinyl-5'-AMP. ATP + Biotin <=> Diphosphate + Biotinyl-5'-AMP (R01074, EC 6.3.4.15). Catalysed by BirA family transcriptional regulator, biotin operon repressor / biotin---[acetyl-CoA-carboxylase] ligase: PG2T_01445.
* Biotinyl-5'-AMP => Holo-[carboxylase]. Biotinyl-5'-AMP + Apo-[carboxylase] <=> AMP + Holo-[carboxylase] (R05145, EC 6.3.4.15). Catalysed by BirA family transcriptional regulator, biotin operon repressor / biotin---[acetyl-CoA-carboxylase] ligase: PG2T_01445.

Other genes on the map
* PG2T_09065: 8-amino-7-oxononanoate synthase [K00654; EC 2.3.1.50]

The pathway described above: Biotin metabolism - Immundisolibacter cernigliae
KEGG pathway gbi00780
Class: Metabolism > Metabolism of cofactors and vitamins

Biotin (vitamin H or vitamin B7) is the essential cofactor of biotin-dependent carboxylases, such as pyruvate carboxylase and acetyl-CoA carboxylase. Mammals cannot synthesize biotin, while in bacteria, fungi, and plants it is synthesized from pimelate thioester through different pathways. In E. coli and many organisms, pimelate thioester is derived from malonyl-ACP. The pathway starts with the methylation to malonyl-ACP methyl ester, followed by the fatty acid chain elongation cycle to form pimeloyl-ACP methyl ester, which is then demethylated to form pimeloyl-ACP. Pimeloyl-ACP is converted to biotin through the final four steps in the biotin bicyclic ring assembly, which are conserved among biotin-producing organisms. In B. subtilis, biotin is derived from pimeloyl-ACP formed by oxidative cleavage of long-chain acyl-ACPs. Some bacteria synthesize biotin from pimeloyl-CoA derived from pimelate. Biotin is covalently attached to biotin-dependent carboxylase by biotin protein ligase, also known as holocarboxylase synthase in mammals, to form an active holocarboxylase. After degradation of the biotinylated carboxylase into biocytin, it is further degraded by biotinidase to release free biotin, which is recycled in holocarboxylase synthesis. Biotin is catabolized by beta-oxidation of the valeric acid side chain or oxidation of sulfur in the heterocyclic ring.

Modules complete in this genome
* Biotin biosynthesis, pimeloyl-ACP/CoA => biotin (M00123)
